Cell cycle - Anser cygnoides (swan goose)
KEGG pathway acyg04110
Organism: Anser cygnoides (swan goose) (Eukaryotes > Animals > Birds > Anseriformes)
Derived from the reference map by orthology, which does not show that the pathway is active here.
Class: Cellular Processes > Cell growth and death

[Interactions and regulation (reference wiring, genes placed by orthology)]
* GSK3B inhibits CCND1/CCND2/CCND3 by phosphorylation.
* The complex of RBL1 + E2F5/E2F4 + TFDP1/TFDP2 represses expression of MYC.
* MYC inhibits ZBTB17.
* ZBTB17 induces expression of 125180618 [CDKN2B].
* 125180618 [CDKN2B] inhibits the complex of CDK4/CDK6 + CCND1/CCND2/CCND3.
* The complex of CDK4/CDK6 + CCND1/CCND2/CCND3 inhibits RBL1/RBL2 and RB1 by phosphorylation.
* RBL1/RBL2 dissociates from the complex of TFDP1/TFDP2 + E2F5/E2F4.
* RB1 dissociates from the complex of TFDP1/TFDP2 + E2F1/E2F2/E2F3.
* The complex of TFDP1/TFDP2 + E2F1/E2F2/E2F3 induces expression of CCNE2/CCNE1.
* The complex of SMAD4/125180227 [SMAD4] + SMAD3/106037327 [SMAD2] induces expression of 125180618 [CDKN2B] and CDKN1A/106031068 [CDKN1A].
* The complex of SMAD4/125180227 [SMAD4] + SMAD3/106037327 [SMAD2] represses expression of MYC.
* CDKN1A/106031068 [CDKN1A] inhibits the complex of CDK4/CDK6 + CCND1/CCND2/CCND3, the complex of CDK2 + CCNE2/CCNE1 and the complex of CDK2 + CCNA2/CCNA1.
* The complex of CDK2 + CCNE2/CCNE1 inhibits CDKN1B and RB1 by phosphorylation.
* CDKN1B binds the complex of CDK4/CDK6 + CCND1/CCND2/CCND3.
* CDKN1B inhibits the complex of CDK2 + CCNA2/CCNA1.
* The complex of CDK2 + CCNA2/CCNA1 inhibits RB1, E2F1/E2F2/E2F3 and FZR1 by phosphorylation.
* TGFB1/TGFB2/TGFB3 indirectly activates SMAD3/106037327 [SMAD2].
* The complex of SKP1/CUL1/RBX1 + SKP2 inhibits CDKN1B and CDKN1A/106031068 [CDKN1A] by ubiquitination.
* MDM2 inhibits RB1.
* ATM/ATR activates CHEK1/CHEK2 by phosphorylation.
* CHEK1/CHEK2 inhibits CDC25A and CDC25B by phosphorylation.
* CDC25A activates CDK4/CDK6, CDK2 and CDK1 by dephosphorylation.
* CDC25B activates CDK1 by dephosphorylation.
* TTK activates MAD1L1 by phosphorylation.
* MAD1L1 activates MAD2L1/MAD2L2.
* CDKN2C inhibits the complex of CDK4/CDK6 + CCND1/CCND2/CCND3.
* GADD45G/GADD45B/GADD45A activates PCNA.
* GADD45G/GADD45B/GADD45A inhibits CCNB1/CCNB2/CCNB3.
* PCNA inhibits the complex of CDK4/CDK6 + CCND1/CCND2/CCND3.
* SFN inhibits CCNB1/CCNB2/CCNB3.
* BUB1 binds BUB3.
* YWHAQ group (YWHAQ, YWHAZ, YWHAB, YWHAE, YWHAH, YWHAG) binds CDC25B.
* The complex of BUB1B + MAD2L1/MAD2L2 + BUB3 inhibits ANAPC1 group (ANAPC1, ANAPC2, CDC27, ANAPC4, ANAPC5, CDC16, ANAPC7, CDC23, ANAPC10, ANAPC11, CDC26, ANAPC13, ANAPC15, ANAPC16).
* The complex of CDC20 + ANAPC1 group inhibits PTTG1 by ubiquitination.
* The complex of CDC20 + ANAPC1 group indirectly activates the complex of FZR1 + ANAPC1 group.
* PTTG1 inhibits ESPL1.
* ESPL1 inhibits the complex of SMC3 + STAG2/STAG1/106035704 [STAG1_2] + RAD21 + SMC1A/SMC1B.
* The complex of FZR1 + ANAPC1 group inhibits PLK1 by ubiquitination.
* PLK1 activates CDC25B by phosphorylation.
* The complex of CDK7 + CCNH activates CDK1 and CDK2 by phosphorylation.
* The complex of CDK1 + CCNA2/CCNA1 phosphorylates RB1.
* The complex of CDK1 + CCNB1/CCNB2/CCNB3 activates PLK1 by phosphorylation.
* The complex of SKP1/CUL1/RBX1 + SKP2 inhibits the complex of CDK2 + CCNE2/CCNE1 by ubiquitination.
* ABL1 binds RB1.
* HDAC2/HDAC1 binds RB1.
* WEE2/WEE1 inhibits CDK1 by phosphorylation.
* CDKN1A/106031068 [CDKN1A] indirectly inhibits FBXO5.
* The complex of FBXO5 + ANAPC1 group inhibits FZR1.
* CDC14A/CDC14B activates the complex of FZR1 + ANAPC1 group by dephosphorylation.

[Genes]
* CDK1 (106031512): cyclin-dependent kinase 1 [K02087; EC 2.7.11.22, 2.7.11.23]
* CDK4 (125181066): LOW QUALITY PROTEIN: cyclin-dependent kinase 4 [K02089; EC 2.7.11.22]
* CDK6 (106039673): cyclin-dependent kinase 6 isoform X1 [K02091; EC 2.7.11.22]
* BUB1 (106042248): mitotic checkpoint serine/threonine-protein kinase BUB1 isoform X1 [K02178; EC 2.7.11.1]
* BUB3 (106039000): mitotic checkpoint protein BUB3 isoform X1 [K02180]
* CDK7 (106042115): cyclin-dependent kinase 7 isoform X1 [K02202; EC 2.7.11.22, 2.7.11.23]
* CDK2 (136788017): cyclin-dependent kinase 2 [K02206; EC 2.7.11.22]
* MCM5 (106035779): DNA replication licensing factor MCM5 [K02209; EC 5.6.2.3]
* MCM7 (106029579): LOW QUALITY PROTEIN: DNA replication licensing factor MCM7 [K02210; EC 5.6.2.3]
* MCM4 (106038436): DNA replication licensing factor MCM4 [K02212; EC 5.6.2.3]
* CDC7 (106039399): cell division cycle 7-related protein kinase isoform X3 [K02214; EC 2.7.11.1]
* CHEK1 (106040556): serine/threonine-protein kinase Chk1 [K02216; EC 2.7.11.1]
* ESPL1 (106029392): separin isoform X1 [K02365; EC 3.4.22.49]
* MAD2L1 (106038609): mitotic spindle assembly checkpoint protein MAD2 [K02537]
* MCM2 (106037922): DNA replication licensing factor MCM2 [K02540; EC 5.6.2.3]
* MCM3 (106038116): DNA replication licensing factor MCM3 [K02541; EC 5.6.2.3]
* MCM6 (106039299): DNA replication licensing factor MCM6 [K02542; EC 5.6.2.3]
* ORC1 (106033015): origin recognition complex subunit 1 [K02603]
* ORC2 (106039985): origin recognition complex subunit 2 [K02604]
* ORC3 (106035387): origin recognition complex subunit 3 [K02605]
* ORC4 (106046892): origin recognition complex subunit 4 [K02606]
* ORC5 (106035565): origin recognition complex subunit 5 [K02607]
* ORC6 (106039597): origin recognition complex subunit 6 [K02608]
* GSK3B (106037022): glycogen synthase kinase-3 beta isoform X1 [K03083; EC 2.7.11.26]
* SKP1 (106032826): S-phase kinase-associated protein 1 [K03094]
* CUL1 (106048734): cullin-1 [K03347]
* ANAPC1 (106042284): anaphase-promoting complex subunit 1 isoform X2 [K03348]
* ANAPC2 (106037046): anaphase-promoting complex subunit 2 [K03349]
* CDC27 (106045952): cell division cycle protein 27 homolog isoform X1 [K03350]
* ANAPC4 (106035888): anaphase-promoting complex subunit 4 isoform X2 [K03351]
* ANAPC5 (106031148): anaphase-promoting complex subunit 5 isoform X2 [K03352]
* CDC16 (106046426): LOW QUALITY PROTEIN: cell division cycle protein 16 homolog [K03353]
* ANAPC7 (106031154): anaphase-promoting complex subunit 7 isoform X1 [K03354]
* CDC23 (106032720): cell division cycle protein 23 homolog [K03355]
* ANAPC10 (106032217): anaphase-promoting complex subunit 10 isoform X1 [K03357]
* ANAPC10 (136786279): anaphase-promoting complex subunit 10 [K03357]
* ANAPC11 (136786632): anaphase-promoting complex subunit 11 [K03358]
* CDC26 (125181061): anaphase-promoting complex subunit CDC26 [K03359]
* CDC20 (106034064): cell division cycle protein 20 homolog [K03363]
* FZR1 (106045690): fizzy-related protein homolog [K03364]
* RBX1 (106035919): E3 ubiquitin-protein ligase RBX1 [K03868; EC 2.3.2.32]
* SKP2 (106036387): S-phase kinase-associated protein 2 [K03875]
* MYC (106038450): Myc proto-oncogene protein [K04377]
* PPP2CA (106032768): serine\/threonine-protein phosphatase 2A catalytic subunit alpha isoform [K04382; EC 3.1.3.16]
* PPP2CB (106035222): serine\/threonine-protein phosphatase 2A catalytic subunit beta isoform isoform X1 [K04382; EC 3.1.3.16]
* GADD45G (106045084): growth arrest and DNA-damage-inducible protein [K04402]
* GADD45B (106048205): growth arrest and DNA-damage-inducible protein [K04402]
* GADD45A (125182596): growth arrest and DNA-damage-inducible protein [K04402]
* CREBBP (106033407): CREB-binding protein isoform X1 [K04498; EC 2.3.1.48]
* EP300 (106035803): histone acetyltransferase p300 [K04498; EC 2.3.1.48]
* 106037327: mothers against decapentaplegic homolog 2 isoform X1 [K04500]
* SMAD4 (106037328): mothers against decapentaplegic homolog 4 [K04501]
* 125180227: mothers against decapentaplegic homolog 4 [K04501]
* CCND1 (106044779): G1/S-specific cyclin-D1 isoform X1 [K04503]
* RBL1 (106045406): retinoblastoma-like protein 1 [K04681]
* E2F5 (106030556): transcription factor E2F4/5 [K04682]
* E2F4 (106033189): transcription factor E2F4/5 [K04682]
* TFDP1 (106046450): transcription factor Dp-1 [K04683]
* 125180618: cyclin-dependent kinase inhibitor 2B [K04685]
* ATM (106040363): serine-protein kinase ATM isoform X1 [K04728; EC 2.7.11.1]
* PCNA (106047662): proliferating cell nuclear antigen [K04802]
* CDC25B (125179700): M-phase inducer phosphatase 2 isoform X1 [K05866; EC 3.1.3.48]
* CCNB1 (106042079): G2/mitotic-specific cyclin-B1 [K05868]
* HDAC2 (106032573): histone deacetylase 2 isoform X2 [K06067; EC 3.5.1.98]
* HDAC1 (106038059): histone deacetylase 1 [K06067; EC 3.5.1.98]
* RB1 (106035039): retinoblastoma-associated protein isoform X1 [K06618]
* ABL1 (106044113): tyrosine-protein kinase ABL1 isoform X1 [K06619; EC 2.7.10.2]
* E2F3 (106041729): transcription factor E2F3 [K06620]
* CDKN2C (106032943): cyclin-dependent kinase inhibitor 2C [K06622]
* CDKN1B (106031051): cyclin-dependent kinase inhibitor 1B [K06624]
* 106031068: cyclin-dependent kinase inhibitor 1A [K06625]
* CDKN1A (106048467): cyclin-dependent kinase inhibitor 1A [K06625]
* CCNE2 (106030499): G1/S-specific cyclin-E1 [K06626]
* CCNE1 (106039599): G1/S-specific cyclin-E1 [K06626]
* CCNA2 (106042451): cyclin-A [K06627]
* CCNA1 (106043225): cyclin-A [K06627]
* CDC45 (106031430): cell division control protein 45 [K06628]
* DBF4 (106039653): protein DBF4 [K06629]
* DBF4B (106046938): protein DBF4 [K06629]
* YWHAE (106041438): 14-3-3 protein epsilon isoform X1 [K06630]
* PLK1 (106046017): serine/threonine-protein kinase PLK1 [K06631; EC 2.7.11.21]
* WEE2 (106031046): wee1-like protein kinase 2 [K06632; EC 2.7.11.1]
* WEE1 (106040910): wee1-like protein kinase [K06632; EC 2.7.11.1]
* CCNH (106048990): cyclin-H [K06634]
* PTTG1 (106034408): securin [K06635]
* SMC1A (106029326): structural maintenance of chromosome 1 [K06636]
* SMC1B (106038281): structural maintenance of chromosome 1 [K06636]
* BUB1B (106047065): mitotic checkpoint serine/threonine-protein kinase BUB1 beta [K06637; EC 2.7.11.1]
* CDC14A (106039447): LOW QUALITY PROTEIN: dual specificity protein phosphatase CDC14A [K06639; EC 3.1.3.16, 3.1.3.48]
* CDC14B (106047342): dual specificity protein phosphatase CDC14B isoform X1 [K06639; EC 3.1.3.16, 3.1.3.48]
* ATR (106036175): serine/threonine-protein kinase ATR [K06640; EC 2.7.11.1]
* CHEK2 (106043894): serine/threonine-protein kinase Chk2 isoform X1 [K06641; EC 2.7.11.1]
* PRKDC (106038417): DNA-dependent protein kinase catalytic subunit [K06642; EC 2.7.11.1]
* MDM2 (106046963): E3 ubiquitin-protein ligase Mdm2 isoform X5 [K06643; EC 2.3.2.27]
* SFN (106047903): stratifin [K06644]
* CDC25A (106046801): M-phase inducer phosphatase 1 [K06645; EC 3.1.3.48]
* SMC3 (106031930): structural maintenance of chromosome 3 (chondroitin sulfate proteoglycan 6) [K06669]
* RAD21 (106042703): cohesin complex subunit SCC1 [K06670]
* 106035704: cohesin complex subunit SA-1/2 [K06671]
* STAG2 (106038580): cohesin complex subunit SA-1/2 [K06671]
* STAG1 (106039204): cohesin complex subunit SA-1/2 [K06671]
* NIPBL (106036328): nipped-B-like protein isoform X1 [K06672]
* 136789456: nipped-B-like protein [K06672]
* MAD1L1 (106033542): mitotic spindle assembly checkpoint protein MAD1 [K06679]
* TTK (106048590): dual specificity protein kinase TTK [K08866; EC 2.7.12.1]
* E2F2 (106045119): transcription factor E2F2 [K09389]
* TFDP2 (106036226): transcription factor Dp-2 [K09392]
* CCND2 (106046294): G1/S-specific cyclin-D2 [K10151]
* CCND3 (106045863): G1/S-specific cyclin-D3 [K10152]
* FBXO5 (106034282): F-box only protein 5 [K10292]
* ZBTB17 (106040104): zinc finger and BTB domain-containing protein 17 isoform X1 [K10500]
* CDT1 (106046493): chromatin licensing and DNA replication factor 1 [K10727]
* ATRX (106038563): transcriptional regulator ATRX [K10779]
* MAU2 (106047938): MAternally affected uncoordination [K11266]
* PDS5A (106039109): sister chromatid cohesion protein PDS5 [K11267]
* PDS5B (106041141): sister chromatid cohesion protein PDS5 [K11267]
* ESCO1 (106037575): N-acetyltransferase [K11268; EC 2.3.1.-]
* ESCO2 (106049524): N-acetyltransferase [K11268; EC 2.3.1.-]
* DDX11 (106030954): ATP-dependent DNA helicase DDX11 isoform X1 [K11273; EC 5.6.2.7]
* HDAC8 (106049533): histone deacetylase 8 isoform X1 [K11405; EC 3.5.1.98]
* 136787827: LOW QUALITY PROTEIN: aurora kinase B-like [K11479; EC 2.7.11.1]
* KNL1 (106047058): kinetochore scaffold 1 [K11542]
* NDC80 (106034986): kinetochore protein NDC80 [K11547]
* SGO1 (106030270): shugoshin-like 1 [K11580]
* PPP2R5A (106031536): serine\/threonine-protein phosphatase 2A 56 kDa regulatory subunit alpha isoform isoform X1 [K11584]
* PPP2R5E (106037192): serine\/threonine-protein phosphatase 2A 56 kDa regulatory subunit epsilon isoform isoform X1 [K11584]
* PPP2R5D (106044738): serine\/threonine-protein phosphatase 2A 56 kDa regulatory subunit delta isoform isoform X3 [K11584]
* PPP2R5C (106047007): serine\/threonine-protein phosphatase 2A 56 kDa regulatory subunit gamma isoform isoform X3 [K11584]
* ANAPC13 (106039256): anaphase-promoting complex subunit 13 [K12456]
* TGFB1 (136787415): LOW QUALITY PROTEIN: transforming growth factor beta-1 proprotein [K13375]
* TGFB2 (106031565): transforming growth factor beta-2 proprotein [K13376]
* TGFB3 (106038869): transforming growth factor beta-3 proprotein [K13377]
* MAD2L2 (106040234): mitotic spindle assembly checkpoint protein MAD2B [K13728]
* YWHAQ (106030712): 14-3-3 protein theta [K16197]
* YWHAZ (106035275): 14-3-3 protein zeta/delta [K16197]
* YWHAB (106041075): 14-3-3 protein beta/alpha [K16197]
* YWHAH (106031324): 14-3-3 protein eta isoform X1 [K16198]
* YWHAG (106041484): 14-3-3 protein gamma [K16198]
* RBL2 (106045264): retinoblastoma-like protein 2 [K16332]
* E2F1 (106047751): transcription factor E2F1 [K17454]
* CCNB2 (106033711): G2/mitotic-specific cyclin-B2 [K21770]
* CCNB3 (106049540): G2/mitotic-specific cyclin-B3 [K21771]
* TRIP13 (106041840): pachytene checkpoint protein 2 [K22399]
* SMAD3 (106043666): mothers against decapentaplegic homolog 3 [K23605]
* WAPL (106031763): wings apart-like protein [K25163]
* ANAPC15 (125180862): anaphase-promoting complex subunit 15 [K25228]
* ANAPC16 (106031350): anaphase-promoting complex subunit 16 [K25229]
* MAD2L1BP (106029740): MAD2L1-binding protein [K26093]
* MTBP (106038516): Mdm2-binding protein [K26116]
* TICRR (106036409): Treslin [K26117]
